# RPL13A
Organism: Sus scrofa
Protein name: Large ribosomal subunit protein uL13 (Fragment)

Receptors in cell-cell communication lists:
- FLT3: listed by ConnectomeDB2025; inferred from the human pair; PMID 7505204, 15147956, 9651358